One subsystem of AGORA2 Edwardsiella tarda EIB202, a genome-scale metabolic model of Edwardsiella tarda EIB202, version 2.01: 18 reactions and 6 genes.

1. Hydrolysis of L-alanyl-L-aspartate, EC 3.4.11.23
   L-alanyl-L-aspartate + H2O <-> L-alanine + L-aspartate  (cytosol)
   Genes: ETAE_RS03555 or ETAE_RS14385 or ETAE_RS05890 or ETAE_RS03825 or ETAE_RS13055 or ETAE_RS06425

2. Hydrolysis of L-alanyl-L-glutamine, EC 3.4.11.23
   L-alanyl-L-glutamine + H2O <-> L-alanine + L-glutamine  (cytosol)
   Genes: ETAE_RS03555 or ETAE_RS14385 or ETAE_RS05890 or ETAE_RS03825 or ETAE_RS13055 or ETAE_RS06425

3. Hydrolysis of L-alanyl-L-glutamate, EC 3.4.11.23
   L-alanyl-L-glutamate + H2O <-> L-alanine + L-glutamate  (cytosol)
   Genes: ETAE_RS03555 or ETAE_RS14385 or ETAE_RS05890 or ETAE_RS03825 or ETAE_RS13055 or ETAE_RS06425

4. Hydrolysis of L-alanylglycine, EC 3.4.11.23
   L-alanylglycine + H2O <-> L-alanine + Glycine  (cytosol)
   Genes: ETAE_RS03555 or ETAE_RS14385 or ETAE_RS05890 or ETAE_RS03825 or ETAE_RS13055 or ETAE_RS06425

5. Hydrolysis of L-alanyl-L-histidine, EC 3.4.11.23
   L-alanyl-L-histidine + H2O <-> L-alanine + L-histidine  (cytosol)
   Genes: ETAE_RS03555 or ETAE_RS14385 or ETAE_RS05890 or ETAE_RS03825 or ETAE_RS13055 or ETAE_RS06425

6. Hydrolysis of L-alanyl-L-leucine, EC 3.4.11.23
   L-alanyl-L-leucine + H2O <-> L-alanine + L-leucine  (cytosol)
   Genes: ETAE_RS03555 or ETAE_RS14385 or ETAE_RS05890 or ETAE_RS03825 or ETAE_RS13055 or ETAE_RS06425

7. Hydrolysis of L-alanyl-L-threonine, EC 3.4.11.23
   L-alanyl-L-threonine + H2O <-> L-alanine + L-threonine  (cytosol)
   Genes: ETAE_RS03555 or ETAE_RS14385 or ETAE_RS05890 or ETAE_RS03825 or ETAE_RS13055 or ETAE_RS06425

8. Hydrolysis of L-methionyl-L-alanine, EC 3.4.11.23
   H2O + L-methionyl-L-alanine <-> L-alanine + L-methionine  (cytosol)
   Genes: ETAE_RS03555 or ETAE_RS14385 or ETAE_RS05890 or ETAE_RS03825 or ETAE_RS13055 or ETAE_RS06425

9. Hydrolysis of Glycyl-L-methionine, EC 3.4.11.23
   Glycyl-L-methionine + H2O <-> Glycine + L-methionine  (cytosol)
   Genes: ETAE_RS03555 or ETAE_RS14385 or ETAE_RS05890 or ETAE_RS03825 or ETAE_RS13055 or ETAE_RS06425

10. Hydrolysis of Glycyl-L-asparagine, EC 3.4.11.23
   Glycyl-L-asparagine + H2O <-> L-asparagine + Glycine  (cytosol)
   Genes: ETAE_RS03555 or ETAE_RS14385 or ETAE_RS05890 or ETAE_RS03825 or ETAE_RS13055 or ETAE_RS06425

11. Hydrolysis of Glycyl-L-aspartate, EC 3.4.11.23
   Glycyl-L-aspartate + H2O <-> L-aspartate + Glycine  (cytosol)
   Genes: ETAE_RS03555 or ETAE_RS14385 or ETAE_RS05890 or ETAE_RS03825 or ETAE_RS13055 or ETAE_RS06425

12. Hydrolysis of Glycyl-L-glutamine, EC 3.4.11.23
   Glycyl-L-glutamine + H2O <-> L-glutamine + Glycine  (cytosol)
   Genes: ETAE_RS03555 or ETAE_RS14385 or ETAE_RS05890 or ETAE_RS03825 or ETAE_RS13055 or ETAE_RS06425

13. Hydrolysis of Glycyl-L-glutamate, EC 3.4.11.23
   Glycyl-L-glutamate + H2O <-> L-glutamate + Glycine  (cytosol)
   Genes: ETAE_RS03555 or ETAE_RS14385 or ETAE_RS05890 or ETAE_RS03825 or ETAE_RS13055 or ETAE_RS06425

14. Hydrolysis of Glycylleucine, EC 3.4.11.2
   Glycylleucine + H2O <-> Glycine + L-leucine  (cytosol)
   Genes: ETAE_RS03555 or ETAE_RS14385 or ETAE_RS05890 or ETAE_RS03825 or ETAE_RS13055 or ETAE_RS06425

15. Hydrolysis of Glycylphenylalanine, EC 3.4.11.2
   Glycylphenylalanine + H2O <-> Glycine + L-phenylalanine  (cytosol)
   Genes: ETAE_RS03555 or ETAE_RS14385 or ETAE_RS05890 or ETAE_RS03825 or ETAE_RS13055 or ETAE_RS06425

16. Hydrolysis of Prolylglycine, EC 3.4.13.18
   Glycylproline + H2O <-> Glycine + L-proline  (cytosol)
   Genes: ETAE_RS03555 or ETAE_RS14385 or ETAE_RS05890 or ETAE_RS03825 or ETAE_RS13055 or ETAE_RS06425

17. Hydrolysis of Glycyl-L-tyrosine, EC 3.4.11.23
   Glycyl-L-tyrosine + H2O <-> Glycine + L-tyrosine  (cytosol)
   Genes: ETAE_RS03555 or ETAE_RS14385 or ETAE_RS05890 or ETAE_RS03825 or ETAE_RS13055 or ETAE_RS06425

18. Gly-Cys aminopeptidase
   Gly-Cys + H2O -> L-cysteine + Glycine  (cytosol)
   Genes: ETAE_RS03555 or ETAE_RS14385 or ETAE_RS05890 or ETAE_RS03825 or ETAE_RS13055 or ETAE_RS06425

Genes: ETAE_RS03555, ETAE_RS14385, ETAE_RS05890, ETAE_RS03825, ETAE_RS13055, ETAE_RS06425

Subsystem: Peptide metabolism